Clusters of the STRING functional association network
Organism: Alteromonas mediterranea

Mixed, incl. Phage integrase SAM-like domain, and Protein of unknown function DUF1439: AMJ84806.1, AMJ83813.1, AMJ83814.1, AMJ83815.1, AMJ83820.1, AMJ83862.1
Mixed, incl. Porin domain superfamily, and Von Willebrand factor A-like domain superfamily: AMJ81151.1, AMJ81433.1, AMJ81434.1, AMJ81694.1, AMJ82192.1, AMJ83845.1, AMJ84185.1, AMJ84186.1, AMJ84187.1, AMJ84188.1, AMJ84444.1
Von Willebrand factor A-like domain superfamily, and Nucleoplasm: AMJ83845.1, AMJ84185.1, AMJ84186.1, AMJ84187.1, AMJ84188.1
Mostly uncharacterized, incl. Helical bimodular (HBM) domain, and Outer membrane protein beta-barrel domain: AMJ81167.1, AMJ81277.1, AMJ81315.1, AMJ81929.1, AMJ82407.1, AMJ82798.1, AMJ83515.1, AMJ83516.1, AMJ84065.1, AMJ84074.1, AMJ84075.1, AMJ84076.1, AMJ84077.1, AMJ84267.1, AMJ84438.1
Mixed, incl. Helical bimodular (HBM) domain, and Sugar (and other) transporter: AMJ81315.1, AMJ82407.1, AMJ82798.1, AMJ84065.1, AMJ84267.1
Mixed, incl. Outer membrane efflux protein, and Gram-negative bacterial TonB protein: AMJ83515.1, AMJ83516.1, AMJ84074.1, AMJ84075.1, AMJ84076.1, AMJ84077.1
Mixed, incl. Response to starvation, and Peptidyl-serine acetylation: AMJ81481.1, nhaB, AMJ83246.1, AMJ84844.1, AMJ84334.1
Mixed, incl. Amidine-lyase activity, and HTH-type transcriptional regulator YidZ, PBP2 domain: AMJ84605.1, AMJ81062.1, AMJ84606.1, AMJ81063.1, AMJ81531.1, AMJ83858.1
Mixed, incl. UTP catabolic process, and FAD dependent oxidoreductase: AMJ83204.1, mnmC, AMJ83542.1, AMJ83543.1, AMJ83544.1, AMJ83690.1
Mostly uncharacterized, incl. Mannosyl-glycoprotein endo-beta-N-acetylglucosaminidase, and MatE: AMJ81675.1, AMJ82890.1, AMJ84738.1, AMJ84739.1, AMJ82891.1, AMJ82895.1, AMJ84754.1, AMJ83140.1, AMJ83574.1, AMJ83575.1, AMJ83774.1, AMJ83775.1, AMJ83777.1, AMJ84410.1, AMJ84479.1, AMJ84480.1
Mixed, incl. Exonuclease, and DTW domain-containing protein DTWD2/TAPT: AMJ81675.1, AMJ82895.1, AMJ84754.1, AMJ83140.1, AMJ83574.1, AMJ83575.1
Mixed, incl. MatE, and Voltage-gated channel activity: AMJ83774.1, AMJ83775.1, AMJ83777.1, AMJ84410.1, AMJ84479.1, AMJ84480.1
Mixed, incl. TonB-dependent Receptor Plug Domain, and SapC: AMJ80988.1, AMJ81060.1, AMJ84624.1, AMJ81530.1, AMJ81553.1, AMJ81576.1, AMJ81957.1, AMJ82095.1, AMJ82096.1, AMJ82097.1, AMJ84674.1, AMJ82104.1, AMJ82118.1, AMJ84691.1, AMJ82306.1, AMJ82534.1, AMJ82536.1, AMJ82581.1, AMJ82779.1, AMJ82780.1, AMJ82781.1, AMJ82911.1, AMJ82988.1, AMJ82993.1, AMJ83039.1, AMJ83060.1, AMJ83409.1, AMJ83410.1, AMJ83484.1, AMJ83486.1, AMJ83540.1, AMJ83611.1, AMJ83612.1, AMJ83654.1, AMJ83680.1, AMJ83728.1, AMJ83893.1, AMJ83894.1, AMJ83895.1, AMJ84815.1, AMJ84822.1, AMJ84014.1, AMJ84044.1, AMJ84835.1, AV941_18755, AMJ84366.1, AMJ84367.1, AMJ84368.1, AMJ84369.1, AMJ84850.1, AMJ84374.1, AMJ84375.1, AMJ84408.1, AMJ84450.1, AMJ84451.1, AMJ84452.1, AMJ84465.1, AMJ84545.1
Mixed, incl. TonB-dependent Receptor Plug Domain, and SapC: AMJ81060.1, AMJ84624.1, AMJ81530.1, AMJ81553.1, AMJ81957.1, AMJ82095.1, AMJ82096.1, AMJ82097.1, AMJ84674.1, AMJ84691.1, AMJ82306.1, AMJ82534.1, AMJ82536.1, AMJ82779.1, AMJ82780.1, AMJ82781.1, AMJ82911.1, AMJ82993.1, AMJ83039.1, AMJ83409.1, AMJ83410.1, AMJ83484.1, AMJ83486.1, AMJ83540.1, AMJ83611.1, AMJ83612.1, AMJ83654.1, AMJ83728.1, AMJ83893.1, AMJ83894.1, AMJ83895.1, AMJ84815.1, AMJ84014.1, AMJ84044.1, AMJ84835.1, AV941_18755, AMJ84366.1, AMJ84367.1, AMJ84368.1, AMJ84369.1, AMJ84850.1, AMJ84374.1, AMJ84375.1, AMJ84408.1, AMJ84450.1, AMJ84451.1, AMJ84452.1, AMJ84465.1, AMJ84545.1
TonB-dependent Receptor Plug Domain, and FecR protein: AMJ81060.1, AMJ81530.1, AMJ81957.1, AMJ82095.1, AMJ82096.1, AMJ82097.1, AMJ84674.1, AMJ84691.1, AMJ82306.1, AMJ82911.1, AMJ82993.1, AMJ83039.1, AMJ83409.1, AMJ83410.1, AMJ83540.1, AMJ83728.1, AMJ83893.1, AMJ83894.1, AMJ83895.1, AMJ84815.1, AMJ84014.1, AMJ84044.1, AMJ84835.1, AMJ84850.1, AMJ84374.1, AMJ84375.1, AMJ84408.1, AMJ84545.1
Siderophore uptake transmembrane transporter activity, and FecR protein: AMJ81060.1, AMJ81530.1, AMJ81957.1, AMJ82095.1, AMJ82096.1, AMJ82097.1, AMJ82911.1, AMJ83039.1, AMJ83728.1, AMJ83893.1, AMJ83894.1, AMJ83895.1, AMJ84815.1, AMJ84014.1, AMJ84835.1, AMJ84850.1, AMJ84374.1, AMJ84375.1, AMJ84408.1, AMJ84545.1
FecR protein, and TonB dependent receptor: AMJ81060.1, AMJ81530.1, AMJ82095.1, AMJ82096.1, AMJ82097.1, AMJ83039.1, AMJ83893.1, AMJ83894.1, AMJ83895.1, AMJ84815.1, AMJ84850.1, AMJ84374.1, AMJ84375.1, AMJ84545.1
Mixed, incl. FecR protein, and Secretin and TonB N terminus short domain: AMJ81060.1, AMJ83893.1, AMJ83894.1, AMJ83895.1, AMJ84850.1, AMJ84374.1, AMJ84375.1
Mixed, incl. Ferric iron transmembrane transporter activity, and TonB, C-terminal: AMJ81957.1, AMJ82911.1, AMJ83728.1, AMJ84014.1, AMJ84835.1
Mixed, incl. Secretin/TonB, short N-terminal domain, and Carbohydrate-binding-like fold: AMJ84674.1, AMJ84691.1, AMJ82993.1, AMJ83540.1, AMJ84044.1
Mixed, incl. Bacterial TonB-dependent receptor, and SapC: AMJ84624.1, AMJ81553.1, AMJ82534.1, AMJ82536.1, AMJ82779.1, AMJ82780.1, AMJ82781.1, AMJ83484.1, AMJ83486.1, AMJ83611.1, AMJ83612.1, AMJ83654.1, AV941_18755, AMJ84366.1, AMJ84367.1, AMJ84368.1, AMJ84369.1, AMJ84450.1, AMJ84451.1, AMJ84452.1, AMJ84465.1
Mixed, incl. Bacterial TonB-dependent receptor, and SapC: AMJ84624.1, AMJ82534.1, AMJ82536.1, AMJ82779.1, AMJ82780.1, AMJ83484.1, AMJ83486.1, AMJ83654.1, AV941_18755, AMJ84366.1, AMJ84367.1, AMJ84368.1, AMJ84369.1, AMJ84450.1, AMJ84451.1, AMJ84452.1
Mixed, incl. Tryptophan halogenase, and SapC: AMJ82779.1, AMJ82780.1, AMJ83486.1, AMJ84366.1, AMJ84367.1, AMJ84368.1, AMJ84369.1, AMJ84450.1, AMJ84451.1, AMJ84452.1
Tryptophan halogenase, and Peptidyl-arginine modification: AMJ82780.1, AMJ84367.1, AMJ84450.1, AMJ84451.1, AMJ84452.1
Mixed, incl. Peptidase M28, and Peptidase S1, PA clan, chymotrypsin-like fold: AMJ80988.1, AMJ82104.1, AMJ82118.1, AMJ82581.1, AMJ82988.1, AMJ83060.1, AMJ83680.1, AMJ84822.1
Mixed, incl. Pseudouridine synthesis, and GTP binding domain: engB, AMJ81193.1, obgE, truD, AMJ81509.1, AMJ81535.1, rlmG, AMJ82080.1, AMJ84695.1, AMJ84711.1, rsfS, AMJ82819.1, AMJ83303.1, AMJ83494.1, AMJ83495.1, rlmB, AMJ84588.1, AMJ84589.1, rsmG, gidA, trmE
Mixed, incl. Sulfotransferase family, and TonB box, conserved site: AMJ81390.1, AMJ81671.1, AMJ82074.1, AMJ82205.1, AMJ82598.1, AMJ82653.1, AMJ82654.1
Mixed, incl. Cellulase activity, and Metallodipeptidase activity: AMJ81159.1, AMJ81163.1, AMJ81533.1, AMJ81534.1, AMJ81956.1
Mixed, incl. Pseudouridine synthesis, and 50S ribosomal protein L30e-like: engB, AMJ81193.1, obgE, truD, AMJ81509.1, AMJ82080.1, AMJ84695.1, rsfS, AMJ83303.1, AMJ83494.1, AMJ83495.1, rlmB
Mixed, incl. Protein transport, and Cell cycle: AMJ81556.1, AMJ81590.1, AMJ81591.1, AMJ81592.1, AMJ81593.1, AMJ81594.1, AMJ81595.1, AMJ81596.1, AMJ81597.1, AMJ81963.1, AMJ81964.1, AMJ81965.1, AMJ81966.1, AMJ81967.1, AMJ84667.1, AMJ81969.1, AMJ81970.1, AMJ81971.1, AMJ81972.1, AMJ81973.1, AMJ82177.1, tolQ, tolR, AMJ82180.1, tolB, pal, cpoB, AMJ82745.1, AMJ84808.1, AMJ83989.1
Mixed, incl. Protein transport, and Bacteriocin transport: AMJ81556.1, AMJ81590.1, AMJ81591.1, AMJ81592.1, AMJ81593.1, AMJ81594.1, AMJ81595.1, AMJ81596.1, AMJ81597.1, AMJ81963.1, AMJ81964.1, AMJ81965.1, AMJ81966.1, AMJ81967.1, AMJ84667.1, AMJ82177.1, tolQ, tolR, AMJ82180.1, tolB, pal, cpoB, AMJ82745.1, AMJ84808.1, AMJ83989.1
Protein transport, and Protein of unknown function (DUF3450): AMJ81590.1, AMJ81591.1, AMJ81592.1, AMJ81593.1, AMJ81594.1, AMJ81595.1, AMJ81596.1, AMJ81597.1, AMJ81963.1, AMJ81964.1, AMJ81965.1, AMJ81966.1, AMJ81967.1, AMJ84667.1, AMJ83989.1
Mixed, incl. MotA/TolQ/ExbB proton channel, and Protein of unknown function (DUF3450): AMJ81592.1, AMJ81593.1, AMJ81594.1, AMJ81595.1, AMJ81596.1, AMJ81597.1
MotA/TolQ/ExbB proton channel, and Protein of unknown function (DUF3450): AMJ81963.1, AMJ81964.1, AMJ81965.1, AMJ81966.1, AMJ81967.1
GTP binding domain, and 50S ribosomal protein L30e-like: engB, truD, AMJ84695.1, AMJ83494.1, AMJ83495.1
Mixed, incl. Bacteriocin transport, and Outer membrane protein, OmpA-like, conserved site: tolQ, tolR, tolB, pal, cpoB
Mixed, incl. Cytosolic acyl coenzyme A thioester hydrolase, and Phosphotransferase enzyme family: AMJ81969.1, AMJ81970.1, AMJ81971.1, AMJ81972.1, AMJ81973.1
Mostly uncharacterized, incl. RNA polymerase sigma-70 like, and Calcium ion binding: AMJ81118.1, AMJ81841.1, AMJ81842.1, AMJ82552.1, AMJ82680.1, AMJ82747.1, AMJ82748.1, AMJ82950.1, AMJ83042.1, AMJ83292.1, AMJ83293.1, AMJ84761.1, AMJ83294.1, AMJ83295.1, AV941_13895, AMJ83665.1, AMJ83801.1, AMJ83802.1, AMJ83803.1, AMJ83804.1, AMJ83805.1, AMJ84805.1, AMJ83806.1, AMJ83807.1, AMJ83903.1, AMJ84104.1, AMJ84105.1, AMJ84106.1, AMJ84840.1, AMJ84309.1, AMJ84310.1, AMJ84841.1, AMJ84311.1
Mostly uncharacterized, incl. VCBS repeat, and Repeats in polycystic kidney disease 1 (PKD1) and other proteins: AMJ81118.1, AMJ81841.1, AMJ81842.1, AMJ82552.1, AMJ82680.1, AMJ82950.1, AMJ83042.1, AMJ83292.1, AMJ83293.1, AMJ84761.1, AMJ83294.1, AMJ83295.1, AV941_13895, AMJ83801.1, AMJ83802.1, AMJ83803.1, AMJ83804.1, AMJ83805.1, AMJ84805.1, AMJ83806.1, AMJ83807.1, AMJ83903.1, AMJ84106.1
Mostly uncharacterized, incl. VCBS repeat, and Cupredoxin: AMJ82680.1, AMJ83292.1, AMJ83293.1, AMJ84761.1, AMJ83294.1, AMJ83295.1, AMJ83801.1, AMJ83802.1, AMJ83803.1, AMJ83804.1, AMJ83805.1, AMJ84805.1, AMJ83806.1, AMJ83807.1
